A KEGG organism pathway
Organism: Dickeya aquatica (Prokaryotes > Bacteria > Enterobacteria > Dickeya)
The steps and any description are KEGG's general ones. This genome's genes are matched to them by orthology.

## Reaction sequence 1
Step 1: alpha-D-Glucose => alpha-D-Glucose 6-phosphate. ATP + alpha-D-Glucose <=> ADP + alpha-D-Glucose 6-phosphate (R01786, EC 2.7.1.2). Catalysed by glucokinase: glk (DAQ1742_04414).
Step 2: alpha-D-Glucose 6-phosphate <=> D-Fructose 6-phosphate (R13199, EC 5.3.1.9). Catalysed by glucose-6-phosphate isomerase: pgi (DAQ1742_03992).
Step 3: D-Fructose 6-phosphate => D-Fructose 1,6-bisphosphate. ATP + D-Fructose 6-phosphate <=> ADP + D-Fructose 1,6-bisphosphate (R00756, EC 2.7.1.11). Catalysed by 6-phosphofructokinase 1: pfkA (DAQ1742_00166).
Step 4: D-Fructose 1,6-bisphosphate <=> Glycerone phosphate + D-Glyceraldehyde 3-phosphate (R01068, EC 4.1.2.13). Catalysed by fructose-bisphosphate aldolase, class II: fbaA (DAQ1742_03920).
Step 5: Glycerone phosphate <=> D-Glyceraldehyde 3-phosphate. D-Glyceraldehyde 3-phosphate <=> Glycerone phosphate (R01015, EC 5.3.1.1). Catalysed by triosephosphate isomerase (TIM): tpiA (DAQ1742_04308).
Step 6: D-Glyceraldehyde 3-phosphate <=> 3-Phospho-D-glyceroyl phosphate. D-Glyceraldehyde 3-phosphate + Orthophosphate + NAD+ <=> 3-Phospho-D-glyceroyl phosphate + NADH + H+ (R01061, EC 1.2.1.12). Catalysed by glyceraldehyde 3-phosphate dehydrogenase (phosphorylating): gapA (DAQ1742_02275).
Step 7: 3-Phospho-D-glyceroyl phosphate <=> 3-Phospho-D-glycerate. ATP + 3-Phospho-D-glycerate <=> ADP + 3-Phospho-D-glyceroyl phosphate (R01512, EC 2.7.2.3). Catalysed by phosphoglycerate kinase: pgk (DAQ1742_03921).
Step 8: 3-Phospho-D-glycerate <=> 2-Phospho-D-glycerate. 2-Phospho-D-glycerate <=> 3-Phospho-D-glycerate (R01518, EC 5.4.2.11). Catalysed by 2,3-bisphosphoglycerate-dependent phosphoglycerate mutase: gpmA (DAQ1742_02958); 2,3-bisphosphoglycerate-dependent phosphoglycerate mutase: ytjC (DAQ1742_03905).
Step 9: 2-Phospho-D-glycerate <=> Phosphoenolpyruvate. 2-Phospho-D-glycerate <=> Phosphoenolpyruvate + H2O (R00658, EC 4.2.1.11). Catalysed by enolase 1/2/3: eno (DAQ1742_03548).
Step 10: Phosphoenolpyruvate => Pyruvate. ATP + Pyruvate <=> ADP + Phosphoenolpyruvate (R00200, EC 2.7.1.40). Catalysed by pyruvate kinase: pykF (DAQ1742_02756), pykA (DAQ1742_02297).

## Reaction sequence 2
Step 1: Oxaloacetate => Phosphoenolpyruvate. ATP + Oxaloacetate <=> ADP + Phosphoenolpyruvate + CO2 (R00341, EC 4.1.1.49). Catalysed by phosphoenolpyruvate carboxykinase (ATP): pck (DAQ1742_04140).
Step 2: Phosphoenolpyruvate <=> 2-Phospho-D-glycerate. Reaction R00658 (eno), as in step 9 of reaction sequence 1.
Step 3: 2-Phospho-D-glycerate <=> 3-Phospho-D-glycerate. Reaction R01518 (gpmA, ytjC), as in step 8 of reaction sequence 1.
Step 4: 3-Phospho-D-glycerate <=> 3-Phospho-D-glyceroyl phosphate. Reaction R01512 (pgk), as in step 7 of reaction sequence 1.
Step 5: 3-Phospho-D-glyceroyl phosphate <=> D-Glyceraldehyde 3-phosphate. Reaction R01061 (gapA), as in step 6 of reaction sequence 1.
Step 6: D-Glyceraldehyde 3-phosphate <=> Glycerone phosphate. Reaction R01015 (tpiA), as in step 5 of reaction sequence 1.
Step 7: Glycerone phosphate + D-Glyceraldehyde 3-phosphate <=> D-Fructose 1,6-bisphosphate. Reaction R01068 (fbaA), as in step 4 of reaction sequence 1.
Step 8: D-Fructose 1,6-bisphosphate => D-Fructose 6-phosphate. D-Fructose 1,6-bisphosphate + H2O <=> D-Fructose 6-phosphate + Orthophosphate (R00762, EC 3.1.3.11). Catalysed by fructose-1,6-bisphosphatase II: glpX (DAQ1742_04304); fructose-1,6-bisphosphatase I: fbp (DAQ1742_03937).

## Reaction sequence 3
Step 1: Pyruvate + Thiamin diphosphate => 2-(alpha-Hydroxyethyl)thiamine diphosphate. Pyruvate + Thiamin diphosphate <=> 2-(alpha-Hydroxyethyl)thiamine diphosphate + CO2 (R00014, EC 1.2.4.1). Catalysed by pyruvate dehydrogenase E1 component: aceE (DAQ1742_03791).
Step 2: 2-(alpha-Hydroxyethyl)thiamine diphosphate + Enzyme N6-(lipoyl)lysine <=> [Dihydrolipoyllysine-residue acetyltransferase] S-acetyldihydrolipoyllysine + Thiamin diphosphate (R03270, EC 1.2.4.1). Catalysed by pyruvate dehydrogenase E1 component: aceE.
Step 3: [Dihydrolipoyllysine-residue acetyltransferase] S-acetyldihydrolipoyllysine <=> Acetyl-CoA + Enzyme N6-(dihydrolipoyl)lysine. Acetyl-CoA + Enzyme N6-(dihydrolipoyl)lysine <=> CoA + [Dihydrolipoyllysine-residue acetyltransferase] S-acetyldihydrolipoyllysine (R02569, EC 2.3.1.12). Catalysed by pyruvate dehydrogenase E2 component (dihydrolipoyllysine-residue acetyltransferase): aceF (DAQ1742_03790).
Alternative to steps 1-3: Pyruvate => Acetyl-CoA. Pyruvate + CoA + NAD+ <=> Acetyl-CoA + CO2 + NADH + H+ (R00209, EC 1.2.1.104). Catalysed by pyruvate dehydrogenase E1 component: aceE; dihydrolipoyl dehydrogenase: lpd (DAQ1742_03789); pyruvate dehydrogenase E2 component (dihydrolipoyllysine-residue acetyltransferase): aceF. Alternatively: 2 Reduced ferredoxin + Acetyl-CoA + CO2 + 2 H+ <=> 2 Oxidized ferredoxin + Pyruvate + CoA (R01196, EC 1.2.7.1). Catalysed by pyruvate-ferredoxin/flavodoxin oxidoreductase: nifJ (DAQ1742_00787). Alternatively: Pyruvate + CoA + Oxidized flavodoxin <=> Acetyl-CoA + CO2 + Reduced flavodoxin (R10866, EC 1.2.8.1). Catalysed by pyruvate-ferredoxin/flavodoxin oxidoreductase: nifJ.
Step 4: Enzyme N6-(dihydrolipoyl)lysine <=> Enzyme N6-(lipoyl)lysine. Enzyme N6-(dihydrolipoyl)lysine + NAD+ <=> Enzyme N6-(lipoyl)lysine + NADH + H+ (R07618, EC 1.8.1.4). Catalysed by dihydrolipoyl dehydrogenase: lpd.

## Further reactions
alpha-D-Glucose <=> beta-D-Glucose (R01602, EC 5.1.3.3). Catalysed by aldose 1-epimerase: galM (DAQ1742_02952).
beta-D-Glucose => beta-D-Glucose 6-phosphate. ATP + beta-D-Glucose <=> ADP + beta-D-Glucose 6-phosphate (R01600, EC 2.7.1.2). Catalysed by glucokinase: glk.
alpha-D-Glucose 6-phosphate <=> beta-D-Glucose 6-phosphate (R02739, EC 5.1.3.15, 5.3.1.9). Catalysed by glucose-6-phosphate 1-epimerase: yeaD (DAQ1742_02276); glucose-6-phosphate isomerase: pgi.
alpha-D-Glucose 6-phosphate <=> beta-D-Fructose 6-phosphate (R02740, EC 5.3.1.9). Catalysed by glucose-6-phosphate isomerase: pgi.
Pyruvate <=> Phosphoenolpyruvate. ATP + Pyruvate + H2O <=> AMP + Phosphoenolpyruvate + Orthophosphate (R00199, EC 2.7.9.2). Catalysed by pyruvate, water dikinase: ppsA (DAQ1742_02765).
Acetate => Acetyl-CoA. ATP + Acetate + CoA <=> AMP + Diphosphate + Acetyl-CoA (R00235, EC 6.2.1.1). Catalysed by acetyl-CoA synthetase: acs (DAQ1742_00774).
Acetaldehyde <=> Acetate. Acetaldehyde + NADP+ + H2O <=> Acetate + NADPH + H+ (R00711, EC 1.2.1.-). Catalysed by aldehyde dehydrogenase: aldB (DAQ1742_04353).
Ethanol <=> Acetaldehyde. Ethanol + NAD+ <=> Acetaldehyde + NADH + H+ (R00754, EC 1.1.1.1). Catalysed by S-(hydroxymethyl)glutathione dehydrogenase / alcohol dehydrogenase: adhC (DAQ1742_02012); acetaldehyde dehydrogenase / alcohol dehydrogenase: adhE (DAQ1742_02254); alcohol dehydrogenase: yiaY (DAQ1742_02520).
D-Glucose 1-phosphate => alpha-D-Glucose. D-Glucose 1-phosphate + H2O <=> alpha-D-Glucose + Orthophosphate (R00947, EC 3.1.3.10). Catalysed by glucose-1-phosphatase: yihX (DAQ1742_00032).
D-Glucose 1-phosphate <=> alpha-D-Glucose 6-phosphate (R00959, EC 5.4.2.2). Catalysed by phosphoglucomutase: pgm (DAQ1742_03005).
D-Glucose => alpha-D-Glucose 6-phosphate. Protein N(pi)-phospho-L-histidine + D-Glucose <=> Protein histidine + alpha-D-Glucose 6-phosphate (R02738, EC 2.7.1.199). Catalysed by sugar PTS system EIIA component: crr (DAQ1742_00865); glucose PTS system EIICB or EIICBA component: ptsG (DAQ1742_02833).
Salicin => Salicin 6-phosphate. Protein N(pi)-phospho-L-histidine + Salicin <=> Protein histidine + Salicin 6-phosphate (R04394, EC 2.7.1.-). Catalysed by sugar PTS system EIIA component: crr.
Salicin 6-phosphate => beta-D-Glucose 6-phosphate. Salicin 6-phosphate + H2O <=> Salicyl alcohol + beta-D-Glucose 6-phosphate (R05134, EC 3.2.1.86). Catalysed by 6-phospho-beta-glucosidase: arbB (DAQ1742_02752), lfdP (DAQ1742_03635), DAQ1742_04444, bglA (DAQ1742_00486).
Arbutin => Arbutin 6-phosphate. Protein N(pi)-phospho-L-histidine + Arbutin <=> Protein histidine + Arbutin 6-phosphate (R05132, EC 2.7.1.-). Catalysed by sugar PTS system EIIA component: crr.
Arbutin 6-phosphate => beta-D-Glucose 6-phosphate. Arbutin 6-phosphate + H2O <=> Hydroquinone + beta-D-Glucose 6-phosphate (R05133, EC 3.2.1.86). Catalysed by 6-phospho-beta-glucosidase: arbB, lfdP, DAQ1742_04444, bglA.

## Compounds on the reference map, across all species
Pyruvate; Acetyl-CoA; D-Glucose; Acetate; Oxaloacetate; Thiamin diphosphate; Phosphoenolpyruvate; Acetaldehyde; D-Fructose 6-phosphate; D-Glucose 1-phosphate; Glycerone phosphate; D-Glyceraldehyde 3-phosphate; (S)-Lactate; 3-Phospho-D-glycerate; beta-D-Glucose; 3-Phospho-D-glyceroyl phosphate; alpha-D-Glucose; D-Fructose 1,6-bisphosphate; Ethanol; 2-Phospho-D-glycerate; alpha-D-Glucose 6-phosphate; 2,3-Bisphospho-D-glycerate; beta-D-Glucose 6-phosphate; Salicin; 2-(alpha-Hydroxyethyl)thiamine diphosphate; Arbutin; Arbutin 6-phosphate; Salicin 6-phosphate; Enzyme N6-(lipoyl)lysine; Enzyme N6-(dihydrolipoyl)lysine; [Dihydrolipoyllysine-residue acetyltransferase] S-acetyldihydrolipoyllysine

This pathway is Glycolysis / Gluconeogenesis - Dickeya aquatica.
KEGG pathway daq00010
Class: Metabolism > Carbohydrate metabolism

Glycolysis is the process of converting glucose into pyruvate and generating small amounts of ATP (energy) and NADH (reducing power). It is a central pathway that produces important precursor metabolites: six-carbon compounds of glucose-6P and fructose-6P and three-carbon compounds of glycerone-P, glyceraldehyde-3P, glycerate-3P, phosphoenolpyruvate, and pyruvate. Acetyl-CoA, another important precursor metabolite, is produced by oxidative decarboxylation of pyruvate. When the enzyme genes of this pathway are examined in completely sequenced genomes, the reaction steps of three-carbon compounds from glycerone-P to pyruvate form a conserved core module, which is found in almost all organisms and which sometimes contains operon structures in bacterial genomes. Gluconeogenesis is a synthesis pathway of glucose from noncarbohydrate precursors. It is essentially a reversal of glycolysis with minor variations of alternative paths.

## Modules complete in this genome
Glycolysis, core module involving three-carbon compounds (M00002)
Gluconeogenesis, oxaloacetate => fructose-6P (M00003)
Glycolysis (Embden-Meyerhof pathway), glucose => pyruvate (M00001)
Pyruvate oxidation, pyruvate => acetyl-CoA (M00307)

## Related pathways
Citrate cycle (TCA cycle); Pentose phosphate pathway; Starch and sucrose metabolism; Pyruvate metabolism; Propanoate metabolism; Carbon fixation by Calvin cycle
